N(7)-methylguanine-tRNA biosynthesis in Parvibium lacunae

Class: tRNA modification. Proteins placed by automatic annotation (unreviewed entries).

Member: tRNA (guanine(46)-N(7))-methyltransferase (EC 2.1.1.33). Genes: trmB (DU000_07875, A0A368L1E2)
  guanosine(46) in tRNA + S-adenosyl-L-methionine = N(7)-methylguanosine(46) in tRNA + S-adenosyl-L-homocysteine [RHEA:42708]
